Organism: Glaesserella parasuis SH0165. Proteins placed by automatic annotation (unreviewed entries).

Member: tRNA (guanine(46)-N(7))-methyltransferase (EC 2.1.1.33). Genes: trmB (HAPS_1597, B8F746)
  guanosine(46) in tRNA + S-adenosyl-L-methionine = N(7)-methylguanosine(46) in tRNA + S-adenosyl-L-homocysteine [RHEA:42708]

Pathway: N(7)-methylguanine-tRNA biosynthesis (trna modification) in Glaesserella parasuis SH0165.
